One subsystem of AGORA2 Enterococcus pallens ATCC BAA 351, a genome-scale metabolic model of Enterococcus pallens ATCC BAA 351, version 2.01: 11 reactions and 4 genes.

reaction | equation | compartment | EC | gene rule | PMID
1-deoxy-D-xylulose 5-phosphate synthase | Glyceraldehyde 3-phosphate + H+ + Pyruvate -> CO2 + 1-deoxy-D-xylulose 5-phosphate | cytosol | 4.1.3.37 | I588_RS23825 | -
1-deoxy-D-xylulose reductoisomerase | 1-deoxy-D-xylulose 5-phosphate + H+ + NADPH -> 2-C-methyl-D-erythritol 4-phosphate + NADP+ | cytosol | 1.1.1.267 | - | -
2-C-methyl-D-erythritol 4-phosphate cytidylyltransferase | 2-C-methyl-D-erythritol 4-phosphate + CTP + H+ -> 4-(cytidine 5-diphospho)-2-C-methyl-D-erythritol + Diphosphate | cytosol | 2.7.7.60 | I588_RS14870 | -
4-(cytidine 5-diphospho)-2-C-methyl-D-erythritol kinase | 4-(cytidine 5-diphospho)-2-C-methyl-D-erythritol + ATP -> 2-phospho-4-(cytidine 5-diphospho)-2-C-methyl-D-erythritol + ADP + H+ | cytosol | 2.7.1.148 | I588_RS11835 | -
2-C-methyl-D-erythritol 2,4-cyclodiphosphate synthase | 2-phospho-4-(cytidine 5-diphospho)-2-C-methyl-D-erythritol -> 2-C-methyl-D-erythritol 2,4-cyclodiphosphate + CMP | cytosol | 4.6.1.12 | - | -
2C-methyl-D-erythritol 2,4 cyclodiphosphate dehydratase | 2-C-methyl-D-erythritol 2,4-cyclodiphosphate + NADH -> 1-hydroxy-2-methyl-2-(E)-butenyl 4-diphosphate + H2O + NAD+ | cytosol | 1.17.7.1 | - | -
1-hydroxy-2-methyl-2-(E)-butenyl 4-diphosphate reductase (dmpp) | 1-hydroxy-2-methyl-2-(E)-butenyl 4-diphosphate + H+ + NADH -> Dimethylallyl diphosphate + H2O + NAD+ | cytosol | 1.17.1.2 | - | -
geranylgeranyltranstransferase | 2-trans,6-trans,10-trans-geranylgeranyl diphosphate(3-) + Isopentenyl diphosphate -> all-trans-Pentaprenyl diphosphate + Diphosphate | cytosol | 2.5.1.81 | I588_RS23855 | -
trans-pentaprenyltranstransferase | Isopentenyl diphosphate + all-trans-Pentaprenyl diphosphate -> all-trans-Hexaprenyl diphosphate + Diphosphate | cytosol | 2.5.1.90 | I588_RS23855 | -
trans-hexaprenyltranstransferase | all-trans-Hexaprenyl diphosphate + Isopentenyl diphosphate -> all-trans-Heptaprenyl diphosphate + Diphosphate | cytosol | 2.5.1.30 | I588_RS23855 and unknown gene | -
all-trans-Heptaprenyltransferase | all-trans-Heptaprenyl diphosphate + Isopentenyl diphosphate -> all-trans-Octaprenyl diphosphate + Diphosphate | cytosol | 2.5.1.90 | - | -

Subsystem: Terpenoid backbone biosynthesis